Thymidylate biosynthesis in Oceanobacillus iheyensis HTE831

Genome GCF_000011245.1 (Bacilli); 3 of 7 orthologous groups present.

- Dut2, Dimeric dUTPase (COG4508; EC 3.6.1.23): OB_RS11030 (WP_011066538.1, 162 aa)
- ThyA, Thymidylate synthase (COG0207; EC 2.1.1.45): OB_RS08970 (WP_011066140.1, 317 aa)
- Tmk, Thymidylate kinase (COG0125; EC 2.7.4.9): OB_RS00190 (WP_011064438.1, 225 aa)
Not found in this genome: NrdD (COG1328), Dcd (COG0717), Dut (COG0756), ThyX (COG1351)
